A KEGG organism pathway
Organism: Brevundimonas albigilva (Prokaryotes > Bacteria > Alphaproteobacteria > Brevundimonas)
Projected from a reference pathway through KEGG orthologs, so not all of it need apply to this organism.

Reaction sequence 1
Step 1: Sulfate <=> Adenylyl sulfate. ATP + Sulfate <=> Diphosphate + Adenylyl sulfate (R00529, EC 2.7.7.4). Catalysed by bifunctional enzyme CysN/CysC: cysN (M8231_09175); sulfate adenylyltransferase subunit 2: cysD (M8231_09180).
Step 2: Adenylyl sulfate => 3'-Phosphoadenylyl sulfate. ATP + Adenylyl sulfate <=> ADP + 3'-Phosphoadenylyl sulfate (R00509, EC 2.7.1.25). Catalysed by bifunctional enzyme CysN/CysC: cysN.
Step 3: 3'-Phosphoadenylyl sulfate => Sulfite. Thioredoxin + 3'-Phosphoadenylyl sulfate <=> Thioredoxin disulfide + Sulfite + Adenosine 3',5'-bisphosphate (R02021, EC 1.8.4.8). Catalysed by phosphoadenosine phosphosulfate reductase: M8231_03380.
Step 4: Sulfite <=> Hydrogen sulfide. Hydrogen sulfide + 3 NADP+ + 3 H2O <=> Sulfite + 3 NADPH + 3 H+ (R00858, EC 1.8.1.2). Catalysed by sulfite reductase (NADPH) flavoprotein alpha-component: M8231_10410; sulfite reductase (NADPH) hemoprotein beta-component: M8231_03375.

Reaction sequence 2 (genes listed for only part of it)
Step 1: S,S-Dimethyl-beta-propiothetin => 3-(Methylthio)propanoate. Reaction R10333. No gene is listed for this step.
Step 2: 3-(Methylthio)propanoate => 3-(Methylthio)propanoyl-CoA. ATP + 3-(Methylthio)propanoate + CoA <=> AMP + Diphosphate + 3-(Methylthio)propanoyl-CoA (R10820, EC 6.2.1.44). Catalysed by 3-(methylthio)propionyl---CoA ligase: M8231_05580, M8231_13110.
Step 3: 3-(Methylthio)propanoyl-CoA => 3-(Methylthio)acryloyl-CoA. 3-(Methylthio)propanoyl-CoA + Acceptor <=> 3-(Methylthio)acryloyl-CoA + Reduced acceptor (R11130, EC 1.3.99.41). Catalysed by 3-(methylsulfanyl)propanoyl-CoA dehydrogenase: M8231_07130, M8231_11935.
Step 4: 3-(Methylthio)acryloyl-CoA => Methanethiol + Acetaldehyde. Reaction R10936. No gene is listed for this step.

Further reactions
* L-Serine => O-Acetyl-L-serine. L-Serine + Acetyl-CoA <=> O-Acetyl-L-serine + CoA (R00586, EC 2.3.1.30). Catalysed by serine O-acetyltransferase: cysE (M8231_05775).
* 3'-Phosphoadenylyl sulfate => Adenylyl sulfate. 3'-Phosphoadenylyl sulfate + H2O <=> Adenylyl sulfate + Orthophosphate (R00508, EC 3.1.3.7). Catalysed by 3'(2'), 5'-bisphosphate nucleotidase: cysQ (M8231_10800).
* O-Succinyl-L-homoserine + Hydrogen sulfide => Succinate + L-Homocysteine. O-Succinyl-L-homoserine + Hydrogen sulfide <=> L-Homocysteine + Succinate (R01288, EC 2.5.1.48). Catalysed by cystathionine gamma-synthase: metB (M8231_12345).
* Hydrogen sulfide => Polysulfide. n Hydrogen sulfide + n Quinone <=> Polysulfide + n Hydroquinone (R10152, EC 1.8.5.4). Catalysed by sulfide:quinone oxidoreductase: M8231_09680.
* Thiosulfate => Sulfite. Thiosulfate + Cyanide ion <=> Sulfite + Thiocyanate (R01931, EC 2.8.1.1). Catalysed by thiosulfate/3-mercaptopyruvate sulfurtransferase: sseA (M8231_07245).
* L-Homoserine => O-Succinyl-L-homoserine. Succinyl-CoA + L-Homoserine <=> CoA + O-Succinyl-L-homoserine (R01777, EC 2.3.1.46). Catalysed by homoserine O-acetyltransferase/O-succinyltransferase: M8231_12340.

Other genes on the map
* cysK (M8231_01995): cysteine synthase
* M8231_03385: cysteine synthase

The pathway described above: Sulfur metabolism - Brevundimonas albigilva
KEGG pathway balb00920
Class: Metabolism > Energy metabolism

Sulfur is an essential element for life and the metabolism of organic sulfur compounds plays an important role in the global sulfur cycle. Sulfur occurs in various oxidation states ranging from +6 in sulfate to -2 in sulfide (H2S). Sulfate reduction can occur in both an energy consuming assimilatory pathway and an energy producing dissimilatory pathway. The assimilatory pathway, which is found in a wide range of organisms, produces reduced sulfur compounds for the biosynthesis of S-containing amino acids and does not lead to direct excretion of sulfide. In the dissimilatory pathway, which is restricted to obligatory anaerobic bacterial and archaeal lineages, sulfate (or sulfur) is the terminal electron acceptor of the respiratory chain producing large quantities of inorganic sulfide. Both pathways start from the activation of sulfate by reaction with ATP to form adenylyl sulfate (APS). In the assimilatory pathway APS is converted to 3'-phosphoadenylyl sulfate (PAPS) and then reduced to sulfite, and sulfite is further reduced to sulfide by the assimilatory sulfite reductase. In the dissimilatory pathway APS is directly reduced to sulfite, and sulfite is further reduced to sulfide by the dissimilatory sulfite reductase. The capacity for oxidation of sulfur is quite widespread among bacteria and archaea, comprising phototrophs and chemolithoautotrophs. The SOX (sulfur-oxidation) system is a well-known sulfur oxidation pathway and is found in both photosynthetic and non-photosynthetic sulfur-oxidizing bacteria. Green sulfur bacteria and purple sulfur bacteria carry out anoxygenic photosynthesis with reduced sulfur compounds such as sulfide and elemental sulfur, as well as thiosulfate (in some species with the SOX system), as the electron donor for photoautotrophic growth. In some chemolithoautotrophic sulfur oxidizers (such as Thiobacillus denitrificans), it has been suggested that dissimilatory sulfur reduction enzymes operate in the reverse direction, forming a sulfur oxidation pathway from sulfite to APS and then to sulfate.

Modules complete in this genome
* Cysteine biosynthesis, serine => cysteine (M00021)
* Assimilatory sulfate reduction, sulfate => H2S (M00176)
